Organism: Halobacteroides halobius DSM 5150. Proteins placed by automatic annotation (unreviewed entries).

Sub-pathway: L-serine from 3-phospho-D-glycerate
Step 1 of 3: phosphoglycerate dehydrogenase (EC 1.1.1.95); 2-oxoglutarate reductase (EC 1.1.1.399). Genes: Halha_0026 (L0K6R0)
  (2R)-3-phosphoglycerate + NAD(+) = 3-phosphooxypyruvate + NADH + H(+) [RHEA:12641]
  (R)-2-hydroxyglutarate + NAD(+) = 2-oxoglutarate + NADH + H(+) [RHEA:49612]

Pathway: L-serine biosynthesis (amino-acid biosynthesis) in Halobacteroides halobius DSM 5150.
